Chromatin organisation > post-translational histone modification > histone lysine methylation > JmjC group histone demethylase activities > histone demethylase (KDM3)
Vanilla planifolia, MapMan bin assignment (PLAZA 5.0)

Identifier: 12.3.3.8.1
Parent bin: Chromatin organisation > post-translational histone modification > histone lysine methylation > JmjC group histone demethylase activities

Genes assigned to this bin (6):
- HPP92_026423
- HPP92_024174
- HPP92_027158
- HPP92_002139
- HPP92_014047
- HPP92_000141
